Glycine, serine, alanine, and threonine metabolism in Actinokineospora inagensis DSM 44258
Subsystem of EMBL GEMs Actinokineospora inagensis DSM 44258, a genome-scale metabolic model of Actinokineospora inagensis DSM 44258. It holds 4 reactions and 4 genes.
The model file names no subsystems; reactions are grouped by the subsystem or pathway that their identifiers have in BiGG, VMH, KEGG or MetaCyc, so a group may be only a fragment of its pathway.

1. Glycine C acetyltransferase  irreversible, EC 2.3.1.37
   L-2-Amino-3-oxobutanoate + CoA → Acetyl-CoA + Glycine  (cytosol)
   Genes: WP_026421772.1

2. HSDx, EC 1.1.1.3
   L-Homoserine + NAD+ ⇌ L-Aspartate 4-semialdehyde + H+ + NADH  (cytosol)
   Genes: WP_026424446.1

3. L-allo-Threonine Aldolase, EC 4.1.2.5
   L-Allo-threonine → Acetaldehyde + Glycine  (cytosol)
   Genes: WP_084467722.1

4. Threonine aldolase, EC 4.1.2.5
   L-Threonine → Acetaldehyde + Glycine  (cytosol)
   Genes: WP_026422868.1 or WP_084467722.1

Genes: WP_026421772.1, WP_026424446.1, WP_084467722.1, WP_026422868.1